Glycogen biosynthesis in Pseudomonas brassicacearum

Class: Glycan biosynthesis. Proteins placed by automatic annotation (unreviewed entries).

Member: starch synthase (EC 2.4.1.21). Genes: glgA (BK659_07255, A0A423H945), glgA (BK660_27665, A0A423HQQ0)
  [(1->4)-alpha-D-glucosyl](n) + ADP-alpha-D-glucose = [(1->4)-alpha-D-glucosyl](n+1) + ADP + H(+) [RHEA:18189]
Other members. Genes: glgB (BK659_07195, A0A423H9B1), glgB (BK660_27600, A0A423HQU0)
